Organism: Orientia tsutsugamushi Ikeda, genome GCF_000010205.1 (Alphaproteobacteria); 2 of 11 orthologous groups of one pathway present.

- NrdB, Ribonucleotide reductase beta subunit (COG0208; EC 1.17.4.1): OTT_RS07055 (WP_050731388.1, 344 aa)
  a 2'-deoxyribonucleoside 5'-diphosphate + [thioredoxin]-disulfide + H2O = a ribonucleoside 5'-diphosphate + [thioredoxin]-dithiol
- NrdA, Ribonucleotide reductase alpha subunit (COG0209; EC 1.17.4.1): OTT_RS07050 (WP_012461949.1, 604 aa)
  a 2'-deoxyribonucleoside 5'-diphosphate + [thioredoxin]-disulfide + H2O = a ribonucleoside 5'-diphosphate + [thioredoxin]-dithiol
Not found in this genome: Cdd (COG0295), SsnA (COG0402), Upp (COG0035), PyrR (COG2065), Udk (COG0572), DeoA (COG0213), Tdk (COG1435), Udp (COG2820), URH1 (COG1957)

Pathway or system: Pyrimidine salvage.
